Phosphatidylethanolamine biosynthesis in Desulforamulus aeronauticus DSM 10349

Class: Phospholipid metabolism. Proteins placed by automatic annotation (unreviewed entries).

Other members. Genes: SAMN02745123_01108 (A0A1M6QQ01)
